Target: Rtf1
Organism: Mus musculus (translated from human by orthology)
Identifier: A2AQ19
Protein name: RNA polymerase-associated protein RTF1 homolog

Regulation collected from pathway and interaction resources:
Atr acts on Rtf1 [SPIKE; PMID 18077418]
Ar (Androgen receptor) regulates transcription of Rtf1 [HTRIdb; PMID 20610535]
Binding partners, no direction known: App [HINT, InnateDB; PMID 21244100, 21832049]; Arrb1 [HINT, SPIKE; PMID 17353931, 33961781]; Cdc73 [HINT, IntAct; PMID 15923622, 16024656, 20178742]; Paf1 [HINT, IntAct; PMID 16024656, 19410543, 20178742, 32541898, 35709268]; Supt5h [HINT, LMPID; PMID 24101474, 32541898, 35709268]